Organism: Pachyramphus minor. Proteins placed by automatic annotation (unreviewed entries).

Other members. Genes: Urm1 (PACMIN_R12285, A0A7K5CRX7), Elp2 (PACMIN_R06778, A0A7K5CX16), Elp1 (PACMIN_R14301, A0A7K5D5Z3), Elp6 (PACMIN_R13331, A0A7K5DDU2), Elp4 (PACMIN_R04328, A0A7K5DKX3)

Pathway: 5-methoxycarbonylmethyl-2-thiouridine-tRNA biosynthesis (trna modification) in Pachyramphus minor.
